Glutathione metabolism - Paenibacillus sp. JDR-2
KEGG pathway pjd00480
Organism: Paenibacillus sp. JDR-2 (Prokaryotes > Bacteria > Bacilli > Paenibacillus)
Genes are placed on KEGG's reference pathway by orthology. The organism may not use every step.
Class: Metabolism > Metabolism of other amino acids

## Reactions
* 5-Oxoproline => L-Glutamate. ATP + 5-Oxoproline + 2 H2O <=> ADP + Orthophosphate + L-Glutamate (R00251, EC 3.5.2.9). Catalysed by 5-oxoprolinase (ATP-hydrolysing) subunit A: Pjdr2_1374; 5-oxoprolinase (ATP-hydrolysing) subunit B: Pjdr2_1372.
* Glutathione => Glutathione disulfide. Hydrogen peroxide + 2 Glutathione <=> Glutathione disulfide + 2 H2O (R00274, EC 1.11.1.9). Catalysed by glutathione peroxidase: Pjdr2_5965, Pjdr2_5882, Pjdr2_0634.
* Cys-Gly => Glycine + L-Cysteine. Cys-Gly + H2O <=> L-Cysteine + Glycine (R00899, EC 3.4.11.1). Catalysed by leucyl aminopeptidase: Pjdr2_1317.
* R-S-Cysteinylglycine => S-Substituted L-cysteine + Glycine. R-S-Cysteinylglycine + H2O <=> S-Substituted L-cysteine + Glycine (R04951, EC 3.4.11.1). Catalysed by leucyl aminopeptidase: Pjdr2_1317.
* NADP+ => NADPH. Isocitrate + NADP+ <=> 2-Oxoglutarate + CO2 + NADPH + H+ (R00267, EC 1.1.1.42). Catalysed by isocitrate dehydrogenase: Pjdr2_4472.
* NADP+ => NADPH. 6-Phospho-D-gluconate + NADP+ <=> D-Ribulose 5-phosphate + CO2 + NADPH + H+ (R01528, EC 1.1.1.44). Catalysed by 6-phosphogluconate dehydrogenase: Pjdr2_3810.
* NADP+ => NADPH. beta-D-Glucose 6-phosphate + NADP+ <=> D-Glucono-1,5-lactone 6-phosphate + NADPH + H+ (R02736, EC 1.1.1.363, 1.1.1.49). Catalysed by glucose-6-phosphate 1-dehydrogenase: Pjdr2_1111, Pjdr2_2695.
* Putrescine => Spermidine. S-Adenosylmethioninamine + Putrescine <=> 5'-Methylthioadenosine + Spermidine (R01920, EC 2.5.1.16). Catalysed by spermidine synthase: Pjdr2_0131, Pjdr2_3207.
* Cadaverine => Aminopropylcadaverine. S-Adenosylmethioninamine + Cadaverine <=> 5'-Methylthioadenosine + Aminopropylcadaverine (R08359, EC 2.5.1.16). Catalysed by spermidine synthase: Pjdr2_0131, Pjdr2_3207.

## Compounds on the reference map, across all species
NADPH; NADP+; Acetyl-CoA; L-Glutamate; Glycine; Glutathione; Ascorbate; L-Ornithine; L-Cysteine; Glutathione disulfide; Putrescine; L-Amino acid; Spermidine; gamma-L-Glutamyl-L-cysteine; Spermine; RX; Cys-Gly; Cadaverine; 5-Oxoproline; Trypanothione; R-S-Glutathione; Trypanothione disulfide; Bis-gamma-glutamylcystine; (5-L-Glutamyl)-L-amino acid; Dehydroascorbate; S-Substituted L-cysteine; S-Substituted N-acetyl-L-cysteine; R-S-Cysteinylglycine; Glutathionylspermidine; Glutathionylspermine; Bis(glutathionyl)spermine; Bis(glutathionyl)spermine disulfide; Aminopropylcadaverine; Glutathionylaminopropylcadaverine; Homotrypanothione; Homotrypanothione disulfide; Tryparedoxin; Tryparedoxin disulfide

## Related pathways
* Arginine biosynthesis; Alanine, aspartate and glutamate metabolism; Cysteine and methionine metabolism; Taurine and hypotaurine metabolism; Cyanoamino acid metabolism
